EMBL GEMs Selenomonas artemidis DSM 19719: genome-scale metabolic model of Selenomonas artemidis DSM 19719
Built automatically with CarveMe from the RefSeq genome (Machado et al. 2018, PMID 30192979).

The model has 1339 reactions, 1036 metabolites and 547 genes. Metabolites by compartment: cytosol 722, periplasm 171, extracellular space 143.
The model file names no subsystems; reactions are grouped by the subsystem or pathway that their identifiers have in BiGG, VMH, KEGG or MetaCyc, so a group may be only a fragment of its pathway.

Subsystems (reactions, genes):
- Exchange and demand reactions: 142, 0
- Glycerophospholipid metabolism: 123, 9
- Cell Envelope Biosynthesis: 95, 34
- Cofactor and Prosthetic Group Biosynthesis: 95, 72
- Transport, Inner Membrane: 94, 40
- Nucleotide Salvage Pathway: 78, 35
- Alternate Carbon Metabolism: 70, 49
- Transport, Outer Membrane Porin: 69, 2
- Transport: 62, 67
- Lipopolysaccharide Biosynthesis / Recycling: 52, 22
- Transport, extracellular: 32, 16
- Membrane Lipid Metabolism: 28, 7
- Arginine and proline metabolism: 27, 22
- Inorganic Ion Transport and Metabolism: 26, 22
- Purine and Pyrimidine Biosynthesis: 20, 20
- Tyrosine, Tryptophan, and Phenylalanine Metabolism: 20, 22
- Reactions with no subsystem: 19, 15
- Glycolysis / Gluconeogenesis: 19, 25
- Valine, leucine, and isoleucine metabolism: 16, 12
- Transport, Outer Membrane: 15, 5
- Methionine Metabolism: 14, 11
- Threonine and Lysine Metabolism: 13, 12
- Oxidative Phosphorylation: 12, 13
- Vitamins and Cofactor Biosynthesis: 11, 8
- Glycine and Serine Metabolism: 10, 9
- Folate Metabolism: 9, 7
- Cysteine Metabolism: 8, 8
- Pentose phosphate pathway: 8, 8
- Carbohydrates and related molecules: 7, 7
- 4 hydroxyphenylacetate catabolism: 6, 1
- PHAs Metabolism: 6, 1
- Pyruvate metabolism: 6, 4
- Amino Acid Metabolism: 5, 5
- Citric Acid Cycle: 5, 14
- Fatty Acid Metabolism: 5, 0
- Anaplerotic Reactions: 5, 5
- Amino acids and related molecules: 5, 4
- Murein Biosynthesis: 4, 5
- Murein Recycling: 4, 7
- Alanine and Aspartate Metabolism: 4, 5
- Methylglyoxal Metabolism: 4, 3
- Glycolysis: 3, 0
- Aromatic Acid Breakdown: 3, 3
- Riboflavin metabolism: 3, 3
- Lysine biosynthesis: 3, 2
- Glycerolipid metabolism: 3, 3
- Pyrimidine metabolism: 3, 3
- Folate biosynthesis: 3, 3
- Glyoxylate and dicarboxylate metabolism: 3, 1
- Glycine, serine, alanine, and threonine metabolism: 3, 3
- Central Metabolism: 3, 7
- Nucleotide Metabolism: 2, 2
- Sulfur metabolism: 2, 1
- ATP-driven transport: 2, 5
- Aromatic Compounds Degradation, B Ketoadipate pathway: 2, 0
- Aromatic Compounds Degradation, Toluene Pathway: 2, 0
- Membrane bioenergetics: 2, 3
- Polyprenyl Metabolism: 2, 1
- Energy Metabolism: 2, 3
- Glutamate metabolism: 2, 2
- Nitrite metabolism: 2, 2
- NAD Metabolism: 2, 2
- Biomass and maintenance functions: 2, 3
- Gluconeogenesis: 2, 1
- Urea cycle and metabolism of amino groups: 1, 1
- Aminosugars metabolism: 1, 1
- Pyruvate Met: 1, 1
- Nucleotides: 1, 1
- Purine metabolism (De novo): 1, 0
- Phenylalanine, tyrosine and tryptophan biosynthesis: 1, 2
- Coenzymes and prosthetic groups: 1, 1
- Glutathione metabolism: 1, 0
- Butanoate metabolism: 1, 1
- Anaplerotic Pathway: 1, 0
- Glycine, serine and threonine metabolism: 1, 0
- Starch and sucrose metabolism: 1, 2
- Fructose and mannose metabolism: 1, 1
- 1 2 Propanediol Catabolism: 1, 0
- Nicotinate and nicotinamide metabolism: 1, 1
- Purine metabolism: 1, 1
- Nitrogen metabolism: 1, 0
- Nitrate Reduction Pathway: 1, 0
- Photorespiration/Glyoxylate Degredation: 1, 1
- TCA cycle: 1, 1
- Nucleotides and nucleic acids: 1, 1
- Histidine metabolism: 1, 1
- Raffinose Metabolism: 1, 2
- Oxidoreduction of electron transfer metabolites: 1, 0
- FUM transport: 1, 2
- Lipopolysaccharide biosynthesis: 1, 1
- Cofactor and Prosthetic Group Metabolism: 1, 2
- Thiamine metabolism: 1, 0
- Tryptophan metabolism: 1, 2
- Aminosugar metabolism: 1, 1

Biomass reaction Biomass reaction: 0.000215957 10-Formyltetrahydrofolate + 0.497466 L-Alanine + 0.000215957 S-Adenosyl-L-methionine + 0.286451 L-Arginine + 0.233442 L-Asparagine + 0.233442 L-Aspartate + 52.4155 ATP + 0.00504062 Calcium + 0.00504062 Chloride + 0.000557809 Coenzyme A + 9.68419e-05 Co2+ + 0.129292 CTP + 0.000686609 Cu2+ + 0.0886878 L-Cysteine + 0.0253397 DATP + 0.0261638 DCTP + 0.0261638 DGTP + 0.0253397 DTTP + 0.000215957 Flavin adenine dinucleotide oxidized + 0.00650293 Fe2+ + 0.00756142 Fe3+ + 0.254849 L-Glutamine + 0.254849 L-Glutamate + 0.59329 Glycine + 0.208303 GTP + 47.0666 H2O + 0.0917461 L-Histidine + 0.281354 L-Isoleucine + 0.189029 Potassium + 0.436303 L-Leucine + 0.332324 L-Lysine + 0.148832 L-Methionine + 0.00840103 Magnesium + 0.000215957 5,10-Methylenetetrahydrofolate + 0.000669178 Mn2+ + 9.68419e-05 Menaquinol 8 + 0.00177318 Nicotinamide adenine dinucleotide + 0.000432883 Nicotinamide adenine dinucleotide phosphate + 0.179414 L-Phenylalanine + 0.214074 L-Proline + 0.000215957 Pyridoxal 5'-phosphate + 0.000215957 Riboflavin + 0.208977 L-Serine + 0.004201 Sulfate + 0.000215957 5,6,7,8-Tetrahydrofolate + 0.000215957 Thiamine diphosphate + 0.245675 L-Threonine + 0.0550478 L-Tryptophan + 0.133541 L-Tyrosine + 0.0968419 Undecaprenyl-diphospho-N-acetylmuramoyl-(N-acetylglucosamine)-L-ala-D-glu-meso-2,6-diaminopimeloyl-D-ala-D-ala + 0.139553 UTP + 0.409798 L-Valine + 0.000330231 Zinc => 52.2462 ADP + 52.2462 H+ + 52.242 Phosphate + 0.749462 Diphosphate